Organism: Manihot esculenta
Source: MapMan bin assignment (MapMan store resource 540)

Genes assigned to this bin (2):
- LOC110630703 (rRNA 2'-O-methyltransferase fibrillarin 2)
- LOC110617777 (rRNA 2'-O-methyltransferase fibrillarin 2)

MapMan bin: Protein biosynthesis > ribosome biogenesis > rRNA biosynthesis > post-transcriptional rRNA modification > methylation > C/D small nucleolar ribonucleoprotein (snoRNP) rRNA methylation complex > methyltransferase component Nop1/fibrillarin
Identifier: 17.1.1.2.1.5.1
Parent bin: Protein biosynthesis > ribosome biogenesis > rRNA biosynthesis > post-transcriptional rRNA modification > methylation > C/D small nucleolar ribonucleoprotein (snoRNP) rRNA methylation complex
